Organism: Helicobacter marmotae. Proteins placed by automatic annotation (unreviewed entries).

Member: UDP-N-acetylglucosamine diphosphorylase (EC 2.7.7.23); glucosamine-1-phosphate N-acetyltransferase (EC 2.3.1.157). Genes: glmU (CQA63_01065, A0A3D8I7Y5)
  N-acetyl-alpha-D-glucosamine 1-phosphate + UTP + H(+) = UDP-N-acetyl-alpha-D-glucosamine + diphosphate [RHEA:13509]
  alpha-D-glucosamine 1-phosphate + acetyl-CoA = N-acetyl-alpha-D-glucosamine 1-phosphate + CoA + H(+) [RHEA:13725]
Member: UDP-3-O-(3-hydroxymyristoyl)glucosamine N-acyltransferase (EC 2.3.1.191). Genes: lpxD (CQA63_08530, A0A3D8I1J1)
  a UDP-3-O-[(3R)-3-hydroxyacyl]-alpha-D-glucosamine + a (3R)-hydroxyacyl-[ACP] = a UDP-2-N,3-O-bis[(3R)-3-hydroxyacyl]-alpha-D-glucosamine + holo-[ACP] + H(+) [RHEA:53836]

Pathway: LPS lipid A biosynthesis (bacterial outer membrane biogenesis) in Helicobacter marmotae.
